Phytohormone action > auxin > biosynthesis
Chenopodium quinoa, MapMan bin assignment (MapMan store resource 546)

Identifier: 11.2.1
Parent bin: Phytohormone action > auxin
Child terms with annotated genes: Phytohormone action > auxin > biosynthesis > indole-3-pyruvic acid (IPyA) pathway (32); Phytohormone action > auxin > biosynthesis > indole-3-acetamide (IAM) pathway (2)

Phytohormone action > auxin > biosynthesis > indole-3-pyruvic acid (IPyA) pathway (32):
- aur62006006-ra
- aur62035901-ra
- aur62012241-ra
- aur62025403-ra
- aur62008842-ra
- aur62012242-ra
- aur62034620-ra
- aur62035338-ra
- aur62024856-ra
- aur62036654-ra
- aur62008169-ra
- aur62021506-ra
- aur62029476-ra
- aur62007779-ra
- aur62022872-ra
- aur62041319-ra
- aur62024026-ra
- aur62009350-ra
- aur62002974-ra
- aur62043360-ra
- aur62043861-ra
- aur62028746-ra
- aur62010996-ra
- aur62012227-ra
- aur62022859-ra
- aur62035364-ra
- aur62022873-ra
- aur62007552-ra
- aur62023030-ra
- aur62032364-ra
- aur62035621-ra
- aur62034131-ra

Phytohormone action > auxin > biosynthesis > indole-3-acetamide (IAM) pathway (2):
- aur62000842-ra
- aur62005131-ra
